Ubap2
Organism: Rattus norvegicus (translated from human by orthology)
Identifier: A0A0G2JYI7

Regulation collected from pathway and interaction resources:
- A6J4J4 acts on Ubap2 [SPIKE; PMID 17525332]
- A0A0G2JSI8 regulates transcription of Ubap2 [HTRIdb; PMID 20610535]